Organism: Paenibacillus uliginis N3/975. Proteins placed by automatic annotation (unreviewed entries).

Member: cytochrome-c oxidase (EC 7.1.1.9). Genes: SAMN05661091_5317 (A0A1X7HRF6)
  4 Fe(II)-[cytochrome c] + O2 + 8 H(+)(in) = 4 Fe(III)-[cytochrome c] + 2 H2O + 4 H(+)(out) [RHEA:11436]
Member: cytochrome-c oxidase (EC 7.1.1.9). Genes: SAMN05661091_3262 (A0A1X7HHH6)
  4 Fe(II)-[cytochrome c] + O2 + 8 H(+)(in) = 4 Fe(III)-[cytochrome c] + 2 H2O + 4 H(+)(out) [RHEA:11436]
  2 a quinol + O2 = 2 a quinone + 2 H2O [RHEA:55376]

Pathway: oxidative phosphorylation (energy metabolism) in Paenibacillus uliginis N3/975.
